Organism: Anopheles maculatus. Proteins placed by automatic annotation (unreviewed entries).

Member: protein xylosyltransferase (EC 2.4.2.26). Genes: AMAM009759 (A0A182SMI8), AMAM017597 (A0A182T1A0)
  L-seryl-[protein] + UDP-alpha-D-xylose = 3-O-(beta-D-xylosyl)-L-seryl-[protein] + UDP + H(+) [RHEA:50192]

Pathway: heparan sulfate biosynthesis (glycan metabolism) in Anopheles maculatus.
